# AT1G29670
Organism: Arabidopsis thaliana

Receptors in cell-cell communication lists:
- AT1G18280: listed by PlantPhoneDB; from STRING
- AT5G10770: listed by PlantPhoneDB; from STRING